L-tryptophan biosynthesis in Pseudonocardia cypriaca

Class: Amino-acid biosynthesis. Proteins placed by automatic annotation (unreviewed entries).

Sub-pathway: L-tryptophan from chorismate
Step 1 of 5: anthranilate synthase (EC 4.1.3.27). Genes: trpE (FB388_2070, A0A543GF40)
  chorismate + L-glutamine = anthranilate + pyruvate + L-glutamate + H(+) [RHEA:21732]
Step 2 of 5: anthranilate phosphoribosyltransferase (EC 2.4.2.18). Genes: trpD (FB388_1949, A0A543GER9)
  N-(5-phospho-beta-D-ribosyl)anthranilate + diphosphate = 5-phospho-alpha-D-ribose 1-diphosphate + anthranilate [RHEA:11768]
Step 4 of 5: indole-3-glycerol-phosphate synthase (EC 4.1.1.48). Genes: trpC (FB388_2072, A0A543GF42)
  1-(2-carboxyphenylamino)-1-deoxy-D-ribulose 5-phosphate + H(+) = (1S,2R)-1-C-(indol-3-yl)glycerol 3-phosphate + CO2 + H2O [RHEA:23476]
Step 5 of 5: tryptophan synthase (EC 4.2.1.20). Genes: trpB (FB388_2073, A0A543GF39), trpA (FB388_2074, A0A543GF65), trpB (FB388_3136, A0A543GI45)
  (1S,2R)-1-C-(indol-3-yl)glycerol 3-phosphate + L-serine = D-glyceraldehyde 3-phosphate + L-tryptophan + H2O [RHEA:10532]
